MapMan bin: Solute transport > carrier-mediated transport > MFS superfamily > NTT ATP:ADP antiporter
Species: Galdieria sulphuraria
Database: MapMan bin assignment (Mercator4 X4, Ensembl Plants 39)
Identifier: 24.2.2.14
Parent bin: Solute transport > carrier-mediated transport > MFS superfamily

Genes assigned to this bin (1):
- Gasu_18950 (ATP:ADP antiporter, AAA family)
